Organism: Brassica oleracea
Source: MapMan bin assignment (PLAZA 5.0)

Galactose oxidase (5):
BolC5t30554H, BolC7t42891H, BolC8t49618H, BolC6t39997H, BolC2t09318H

O-acetyltransferase (3):
BolC3t16479H BolC5t34777H BolC9t58574H

Beta-galactosidase (28):
BolC2t07613H BolC6t38055H BolC1t00256H BolC6t37766H BolC1t05031H BolC6t37732H BolC7t46591H BolC1t00376H BolC6t37918H BolC5t32625H BolC7t46779H BolC1t02122H BolC3t18021H BolC9t58411H BolC4t23786H BolC6t38553H BolC7t46515H BolC4t25584H BolC5t34073H BolC5t31816H BolC3t13975H BolC3t15506H BolC3t18521H BolC4t27711H BolC1t04725H
BolC7t41118H BolC7t45960H BolC6t35254H

Alpha-L-arabinofuranosidase activities (19):
BolC1t05360H, BolC2t11795H, BolC2t12413H, BolC3t16705H, BolC3t18430H, BolC5t28916H, BolC5t33245H, BolC6t39099H, BolC6t39100H, BolC6t40220H, BolC7t44515H, BolC9t53442H, BolC9t53893H, BolC9t58467H, BolC9t59362H, BolC9t59452H, BolC9t59542H, BolC9t59925H, BolC9t59945H

Glycosyltransferase (6):
BolC5t31423H, BolC7t42222H, BolC6t35951H, BolC4t27800H, BolC3t19747H, BolC3t21425H

MapMan bin: Cell wall organisation > pectin > rhamnogalacturonan I > modification and degradation
Identifier: 21.3.2.2
Parent bin: Cell wall organisation > pectin > rhamnogalacturonan I
Child terms with annotated genes: Cell wall organisation > pectin > rhamnogalacturonan I > modification and degradation > rhamnogalacturonan-I galactose oxidase (RUBY) (5); Cell wall organisation > pectin > rhamnogalacturonan I > modification and degradation > rhamnogalacturonan-I O-acetyltransferase (TBL) (3); Cell wall organisation > pectin > rhamnogalacturonan I > modification and degradation > beta-galactosidase (BGAL) (28); Cell wall organisation > pectin > rhamnogalacturonan I > modification and degradation > alpha-L-arabinofuranosidase activities (19); Cell wall organisation > pectin > rhamnogalacturonan I > modification and degradation > glycosyltransferase (MUCI70) (6)
